Organism: Candidatus Erwinia dacicola. Proteins placed by automatic annotation (unreviewed entries).

Sub-pathway: dimethylallyl diphosphate from (2E)-4-hydroxy-3-methylbutenyl diphosphate
Step 1 of 1: 4-hydroxy-3-methylbut-2-enyl diphosphate reductase (EC 1.17.7.4). Genes: ispH (ACZ87_01223, A0A1E7Z2G6)
  isopentenyl diphosphate + 2 oxidized [2Fe-2S]-[ferredoxin] + H2O = (2E)-4-hydroxy-3-methylbut-2-enyl diphosphate + 2 reduced [2Fe-2S]-[ferredoxin] + 2 H(+) [RHEA:24488]
  dimethylallyl diphosphate + 2 oxidized [2Fe-2S]-[ferredoxin] + H2O = (2E)-4-hydroxy-3-methylbut-2-enyl diphosphate + 2 reduced [2Fe-2S]-[ferredoxin] + 2 H(+) [RHEA:24825]

Pathway: dimethylallyl diphosphate biosynthesis (isoprenoid biosynthesis) in Candidatus Erwinia dacicola.
